Type X secretion system in Sphaerotilus sulfidivorans D-507

Genome GCF_008329925.1 (Betaproteobacteria); 1 of 6 orthologous groups present.

- ChiX, Type X secretion system peptidoglycan hydrolase component ChiX (COG6078): EWH46_RS02010 (WP_149502433.1, 154 aa), EWH46_RS04015 (WP_149502773.1, 266 aa)
Not found in this genome: ChiW (COG6077), ChiY (COG6079), ChiZ (COG6080), LydA (COG6081), ZliS (COG3926)
